Polyamine metabolism > polyamine degradation > FAD-dependent polyamine oxidase activities > peroxisomal polyamine oxidase (PAO2/3/4)
Acer truncatum, MapMan bin assignment (PLAZA 5.0)

Identifier: 8.5.2.2
Parent bin: Polyamine metabolism > polyamine degradation > FAD-dependent polyamine oxidase activities

Genes assigned to this bin (2):
- Atru.chr1.1978
- Atru.chr6.2010
